# Chloroalkane and chloroalkene degradation - Listeria welshimeri
KEGG pathway lwe00625
Organism: Listeria welshimeri (Prokaryotes > Bacteria > Bacilli > Listeria)
Genes are placed on KEGG's reference pathway by orthology. The organism may not use every step.
Class: Metabolism > Xenobiotics biodegradation and metabolism

Reactions
trans-3-Chloro-2-propene-1-ol => trans-3-Chloroallyl aldehyde. trans-3-Chloro-2-propene-1-ol + NAD+ <=> trans-3-Chloroallyl aldehyde + NADH + H+ (R05233, EC 1.1.1.1). Catalysed by acetaldehyde dehydrogenase / alcohol dehydrogenase: lwe1650.
cis-3-Chloro-2-propene-1-ol => cis-3-Chloroallyl aldehyde. cis-3-Chloro-2-propene-1-ol + NAD+ <=> cis-3-Chloroallyl aldehyde + NADH + H+ (R05234, EC 1.1.1.1). Catalysed by acetaldehyde dehydrogenase / alcohol dehydrogenase: lwe1650.
